MapMan bin: Amino acid metabolism > degradation > arginine > urease accessory protein activities > urease accessory protein (ureG)
Species: Aquilegia oxysepala
Database: MapMan bin assignment (PLAZA 5.0)
Identifier: 4.2.1.3.3
Parent bin: Amino acid metabolism > degradation > arginine > urease accessory protein activities

Genes assigned to this bin (1):
- Aqoxy4G00105
